Glyoxylate and dicarboxylate metabolism in Legionella tucsonensis ATCC 49180
Subsystem of EMBL GEMs Legionella tucsonensis ATCC 49180, a genome-scale metabolic model of Legionella tucsonensis ATCC 49180. It holds 3 reactions and 3 genes.
The model file names no subsystems; reactions are grouped by the subsystem or pathway that their identifiers have in BiGG, VMH, KEGG or MetaCyc, so a group may be only a fragment of its pathway.

reaction | equation | compartment | EC | gene rule | PMID
GLYCTO1: Glycolate oxidase | Glycolate + O2 → Glyoxylate + Hydrogen peroxide | cytosol | 1.1.3.15 | WP_058521826.1 | -
GLXO1: Glyoxylate oxidase | Glyoxylate + H2O + NAD+ → 2 H+ + NADH + Oxalate | cytosol | - | WP_058522045.1 | -
GLXO3r: Glyoxylate dehydrogenase | Glyoxylate + H2O + O2 → H+ + Hydrogen peroxide + Oxalate | cytosol | 1.2.3.5 | WP_058519388.1 | -